Organism: Cetobacterium somerae ATCC BAA-474. Proteins placed by automatic annotation (unreviewed entries).

Sub-pathway: (R)-pantoate from 3-methyl-2-oxobutanoate
Step 2 of 2: 2-dehydropantoate 2-reductase (EC 1.1.1.169). Genes: HMPREF0202_02921 (U7UV44)
  (R)-pantoate + NADP(+) = 2-dehydropantoate + NADPH + H(+) [RHEA:16233]

Pathway: (R)-pantothenate biosynthesis (cofactor biosynthesis) in Cetobacterium somerae ATCC BAA-474.
